Redox homeostasis > tocopherol biosynthesis > phytol kinase (VTE5)
Oropetium thomaeum, MapMan bin assignment (PLAZA 5.0)

Identifier: 10.6.7
Parent bin: Redox homeostasis > tocopherol biosynthesis

Genes assigned to this bin (2):
- Ot_Chr3_g18780
- Ot_Chr6_g02026
